GDP-alpha-D-mannose biosynthesis in Vairimorpha ceranae

Class: Nucleotide-sugar biosynthesis. Proteins placed by automatic annotation (unreviewed entries).

Sub-pathway: alpha-D-mannose 1-phosphate from D-fructose 6-phosphate
Step 2 of 2: phosphomannomutase (EC 5.4.2.8). Genes: AAJ76_970001072 (A0A0F9WBF1)
  alpha-D-mannose 1-phosphate = D-mannose 6-phosphate [RHEA:11140]

Sub-pathway: GDP-alpha-D-mannose from alpha-D-mannose 1-phosphate (GTP route)
Step 1 of 1: mannose-1-phosphate guanylyltransferase (EC 2.7.7.13). Genes: AAJ76_100010422 (A0A0F9WV48)
  alpha-D-mannose 1-phosphate + GTP + H(+) = GDP-alpha-D-mannose + diphosphate [RHEA:15229]
